Organism: Inmirania thermothiophila. Proteins placed by automatic annotation (unreviewed entries).

Sub-pathway: glutathione from L-cysteine and L-glutamate
Step 2 of 2: glutathione synthase (EC 6.3.2.3). Genes: gshB (EDC57_0073, A0A3N1Y6N8)
  gamma-L-glutamyl-L-cysteine + glycine + ATP = glutathione + ADP + phosphate + H(+) [RHEA:13557]

Pathway: glutathione biosynthesis (sulfur metabolism) in Inmirania thermothiophila.
